One subsystem of EMBL GEMs Spiroplasma poulsonii MSRO, a genome-scale metabolic model of Spiroplasma poulsonii MSRO: 4 reactions and 4 genes.
The model file names no subsystems; reactions are grouped by the subsystem or pathway that their identifiers have in BiGG, VMH, KEGG or MetaCyc, so a group may be only a fragment of its pathway.

1. Calcium transport via ABC system, EC 3.6.3.8
   ATP [cytosol] + H2O [cytosol] + Calcium [extracellular space] -> ADP [cytosol] + Calcium [cytosol] + H+ [cytosol] + Phosphate [cytosol]
   Genes: WP_040093692.1

2. Cytochrome oxidase bo3 (ubiquinol-8: 4 protons) (periplasm)
   4 H+ [cytosol] + 0.5 O2 [cytosol] + Ubiquinol-8 [cytosol] -> H2O [cytosol] + Ubiquinone-8 [cytosol] + 4 H+ [periplasm]

3. Succinate dehyrdogenase
   FADH2 + Ubiquinone-8 -> FAD + Ubiquinol-8  (cytosol)

4. Thioredoxin reductase (NADPH), EC 1.8.1.9
   H+ + NADPH + Oxidized thioredoxin -> NADP+ + Reduced thioredoxin  (cytosol)
   Genes: WP_040092726.1 or WP_040093732.1 or WP_040094230.1

Genes: WP_040093692.1, WP_040092726.1, WP_040093732.1, WP_040094230.1

Subsystem: Oxidative Phosphorylation